pAo_draft (panAsp-GEM): Ubiquinone biosynthesis
Organism: Aspergillus oryzae
10 reactions and 7 genes.

1. Chorismate pyruvate lyase (r1761), EC 4.1.3.-
   chorismate => 4-hydroxybenzoate + pyruvate  (cytoplasm)

2. 4-hydroxybenzoate octaprenyltransferase (r1762), EC 2.5.1.-
   4-hydroxybenzoate + octaprenyl diphosphate => 4-hydroxy-3-octaprenylbenzoate + diphosphate  (cytoplasm)
   Genes: AO090023001001

3. 3-octaprenyl-4-hydroxybenzoate carboxy-lyase (r1763), EC 4.1.1.-
   4-hydroxy-3-octaprenylbenzoate => 2-octaprenylphenol + CO2  (cytoplasm)
   Genes: AO090003000423;AO090001000094 or AO090003000424 or AO090001000093

4. 2-octaprenylphenol hydroxylase (r1766), EC 1.13.14.-
   2-octaprenylphenol + oxygen => 6-hydroxy-2-octaprenylphenol  (cytoplasm)

5. 3-demethylubiquinone-9 3-O-methyltransferase (r1767), EC 2.1.1.64
   6-hydroxy-2-octaprenylphenol + S-adenosyl-L-methionine => 6-methoxy-2-octaprenylphenol + S-adenosyl-L-homocysteine  (cytoplasm)

6. P-hydroxybenzoate hydroxylase (r1772), EC 1.14.13.2
   4-hydroxybenzoate + NADPH + oxygen => H2O + 3,4-dihydroxybenzoate + NADP(+)  (cytoplasm)

7. 2-octaprenyl-6-methoxyphenol hydroxylase (r1768), EC 1.14.13.-
   6-methoxy-2-octaprenylphenol + oxygen => 6-methoxy-2-octaprenyl-1,4-benzoquinone  (mitochondrion)
   Genes: AO090009000294

8. Ubiquinone biosynthesis methlytransferase (r1769), EC 2.1.1.-
   6-methoxy-2-octaprenyl-1,4-benzoquinone + S-adenosyl-L-methionine => 3-methyl-6-methoxy-2-octaprenyl-1,4-benzoquinone + S-adenosyl-L-homocysteine  (mitochondrion)
   Genes: AO090001000560;AO090001000558;AO090001000559

9. 2-octaprenyl-3-methyl-6-methoxy-1,4-benzoquinone hydroxylase (r1770), EC 1.14.13.-
   3-methyl-6-methoxy-2-octaprenyl-1,4-benzoquinone + oxygen => 3-demethylubiquinone-8  (mitochondrion)
   Genes: AO090011000456

10. 3-demethylubiquinone-9 3-O-methyltransferase (r1771), EC 2.1.1.64
   3-demethylubiquinone-8 + S-adenosyl-L-methionine => ubiquinone + S-adenosyl-L-homocysteine  (mitochondrion)